Psychrobacter_glaciei_A27_bc71__testmultiplegenomes_RAST_fbamodel_SEED_model (TheMEMOLab/SalmonMicrobialGenomeAtlas_SMGA): Reactions with no subsystem (part 3 of 3)
Organism: Psychrobacter glaciei
293 reactions and 242 genes.

- O2 + 4 H+ + 4 Cytochrome c2+ → 2 H2O + 4 Cytochrome c3+ in the cytosol_0. Ferrocytochrome-c:oxygen oxidoreductase (EC 1.7.2.1, 1.9.3.1), encoded by Psychrobacter_glaciei_A27_bc71__testmultiplegenomes.RAST.CDS.484.
- 14-methyl-3-hydroxy-hexa-decanoyl-ACP ⇌ H2O + 14-methyl-trans-hexa-dec-2-enoyl-ACP in the cytosol_0. 14-methyl-3-hydroxy-hexa-decanoyl-ACP hydro-lyase (EC 4.2.1.0), encoded by Psychrobacter_glaciei_A27_bc71__testmultiplegenomes.RAST.CDS.2376.
- NADH + H+ + 14-methyl-trans-hexa-dec-2-enoyl-ACP → NAD + 14-methyl-hexa-decanoyl-ACP in the cytosol_0. 14-methyl-trans-hexa-dec-2-enoyl-ACP:NAD+ oxidoreductase (A-specific) (EC 1.3.1.0), encoded by Psychrobacter_glaciei_A27_bc71__testmultiplegenomes.RAST.CDS.1876.
- H2O + NAD + Aminoacetaldehyde → NADH + Glycine + 2 H+ in the cytosol_0. aldehyde dehydrogenase (aminoacetaldehyde, NAD), encoded by Psychrobacter_glaciei_A27_bc71__testmultiplegenomes.RAST.CDS.1433 or Psychrobacter_glaciei_A27_bc71__testmultiplegenomes.RAST.CDS.1434 or Psychrobacter_glaciei_A27_bc71__testmultiplegenomes.RAST.CDS.2423 or Psychrobacter_glaciei_A27_bc71__testmultiplegenomes.RAST.CDS.1577 or Psychrobacter_glaciei_A27_bc71__testmultiplegenomes.RAST.CDS.1397 or Psychrobacter_glaciei_A27_bc71__testmultiplegenomes.RAST.CDS.1977.
- H2O + Ala-Leu → L-Alanine + L-Leucine in the cytosol_0. aminopeptidase (EC 3.4.13.18), encoded by Psychrobacter_glaciei_A27_bc71__testmultiplegenomes.RAST.CDS.749 or Psychrobacter_glaciei_A27_bc71__testmultiplegenomes.RAST.CDS.1458 or (Psychrobacter_glaciei_A27_bc71__testmultiplegenomes.RAST.CDS.231 or Psychrobacter_glaciei_A27_bc71__testmultiplegenomes.RAST.CDS.229 or Psychrobacter_glaciei_A27_bc71__testmultiplegenomes.RAST.CDS.230).
- 15-methyl-3-hydroxy-hexa-decanoyl-ACP ⇌ H2O + 15-methyl-trans-hexa-dec-2-enoyl-ACP in the cytosol_0. 15-methyl-3-hydroxy-hexa-decanoyl-ACP hydro-lyase (EC 4.2.1.0), encoded by Psychrobacter_glaciei_A27_bc71__testmultiplegenomes.RAST.CDS.2376.
- NADH + H+ + 15-methyl-trans-hexa-dec-2-enoyl-ACP → NAD + 15-methyl-hexa-decanoyl-ACP in the cytosol_0. 15-methyl-trans-hexa-dec-2-enoyl-ACP:NAD+ oxidoreductase (A-specific) (EC 1.3.1.0), encoded by Psychrobacter_glaciei_A27_bc71__testmultiplegenomes.RAST.CDS.1876.
- ATP + CoA + fa12 → PPi + AMP + fa12coa in the cytosol_0. FACOAL170(anteiso) (EC 6.2.1.3), encoded by Psychrobacter_glaciei_A27_bc71__testmultiplegenomes.RAST.CDS.2785 or Psychrobacter_glaciei_A27_bc71__testmultiplegenomes.RAST.CDS.391 or Psychrobacter_glaciei_A27_bc71__testmultiplegenomes.RAST.CDS.1547 or Psychrobacter_glaciei_A27_bc71__testmultiplegenomes.RAST.CDS.2149 or Psychrobacter_glaciei_A27_bc71__testmultiplegenomes.RAST.CDS.2786 or Psychrobacter_glaciei_A27_bc71__testmultiplegenomes.RAST.CDS.2150 or Psychrobacter_glaciei_A27_bc71__testmultiplegenomes.RAST.CDS.1548 or Psychrobacter_glaciei_A27_bc71__testmultiplegenomes.RAST.CDS.443.
- → Protein biosynthesis in the cytosol_0. Protein biosynthesis, encoded by (Psychrobacter_glaciei_A27_bc71__testmultiplegenomes.RAST.CDS.2255 and Psychrobacter_glaciei_A27_bc71__testmultiplegenomes.RAST.CDS.882 and Psychrobacter_glaciei_A27_bc71__testmultiplegenomes.RAST.CDS.2437 and Psychrobacter_glaciei_A27_bc71__testmultiplegenomes.RAST.CDS.692 and Psychrobacter_glaciei_A27_bc71__testmultiplegenomes.RAST.CDS.866 and Psychrobacter_glaciei_A27_bc71__testmultiplegenomes.RAST.CDS.2092 and Psychrobacter_glaciei_A27_bc71__testmultiplegenomes.RAST.CDS.861 and (Psychrobacter_glaciei_A27_bc71__testmultiplegenomes.RAST.CDS.876 or Psychrobacter_glaciei_A27_bc71__testmultiplegenomes.RAST.CDS.875) and Psychrobacter_glaciei_A27_bc71__testmultiplegenomes.RAST.CDS.860 and Psychrobacter_glaciei_A27_bc71__testmultiplegenomes.RAST.CDS.841 and Psychrobacter_glaciei_A27_bc71__testmultiplegenomes.RAST.CDS.2609 and Psychrobacter_glaciei_A27_bc71__testmultiplegenomes.RAST.CDS.146 and (Psychrobacter_glaciei_A27_bc71__testmultiplegenomes.RAST.CDS.1541 or Psychrobacter_glaciei_A27_bc71__testmultiplegenomes.RAST.CDS.1540) and Psychrobacter_glaciei_A27_bc71__testmultiplegenomes.RAST.CDS.872 and Psychrobacter_glaciei_A27_bc71__testmultiplegenomes.RAST.CDS.16 and Psychrobacter_glaciei_A27_bc71__testmultiplegenomes.RAST.CDS.2976 and Psychrobacter_glaciei_A27_bc71__testmultiplegenomes.RAST.CDS.2843 and Psychrobacter_glaciei_A27_bc71__testmultiplegenomes.RAST.CDS.2820 and Psychrobacter_glaciei_A27_bc71__testmultiplegenomes.RAST.CDS.2952 and Psychrobacter_glaciei_A27_bc71__testmultiplegenomes.RAST.CDS.2949 and Psychrobacter_glaciei_A27_bc71__testmultiplegenomes.RAST.CDS.157 and Psychrobacter_glaciei_A27_bc71__testmultiplegenomes.RAST.CDS.2951 and (Psychrobacter_glaciei_A27_bc71__testmultiplegenomes.RAST.CDS.849 or Psychrobacter_glaciei_A27_bc71__testmultiplegenomes.RAST.CDS.850) and Psychrobacter_glaciei_A27_bc71__testmultiplegenomes.RAST.CDS.2608 and Psychrobacter_glaciei_A27_bc71__testmultiplegenomes.RAST.CDS.2091 and Psychrobacter_glaciei_A27_bc71__testmultiplegenomes.RAST.CDS.857 and Psychrobacter_glaciei_A27_bc71__testmultiplegenomes.RAST.CDS.839 and Psychrobacter_glaciei_A27_bc71__testmultiplegenomes.RAST.CDS.878 and (Psychrobacter_glaciei_A27_bc71__testmultiplegenomes.RAST.CDS.1089 or Psychrobacter_glaciei_A27_bc71__testmultiplegenomes.RAST.CDS.1090) and Psychrobacter_glaciei_A27_bc71__testmultiplegenomes.RAST.CDS.2331 and Psychrobacter_glaciei_A27_bc71__testmultiplegenomes.RAST.CDS.858 and Psychrobacter_glaciei_A27_bc71__testmultiplegenomes.RAST.CDS.264 and Psychrobacter_glaciei_A27_bc71__testmultiplegenomes.RAST.CDS.864 and Psychrobacter_glaciei_A27_bc71__testmultiplegenomes.RAST.CDS.863 and Psychrobacter_glaciei_A27_bc71__testmultiplegenomes.RAST.CDS.848 and Psychrobacter_glaciei_A27_bc71__testmultiplegenomes.RAST.CDS.855 and Psychrobacter_glaciei_A27_bc71__testmultiplegenomes.RAST.CDS.874 and (Psychrobacter_glaciei_A27_bc71__testmultiplegenomes.RAST.CDS.2768 or Psychrobacter_glaciei_A27_bc71__testmultiplegenomes.RAST.CDS.2767) and Psychrobacter_glaciei_A27_bc71__testmultiplegenomes.RAST.CDS.873 and Psychrobacter_glaciei_A27_bc71__testmultiplegenomes.RAST.CDS.2680 and Psychrobacter_glaciei_A27_bc71__testmultiplegenomes.RAST.CDS.2681 and Psychrobacter_glaciei_A27_bc71__testmultiplegenomes.RAST.CDS.859 and Psychrobacter_glaciei_A27_bc71__testmultiplegenomes.RAST.CDS.680 and Psychrobacter_glaciei_A27_bc71__testmultiplegenomes.RAST.CDS.856 and (Psychrobacter_glaciei_A27_bc71__testmultiplegenomes.RAST.CDS.78 or Psychrobacter_glaciei_A27_bc71__testmultiplegenomes.RAST.CDS.79) and Psychrobacter_glaciei_A27_bc71__testmultiplegenomes.RAST.CDS.869 and Psychrobacter_glaciei_A27_bc71__testmultiplegenomes.RAST.CDS.1036 and Psychrobacter_glaciei_A27_bc71__testmultiplegenomes.RAST.CDS.2973 and Psychrobacter_glaciei_A27_bc71__testmultiplegenomes.RAST.CDS.862 and Psychrobacter_glaciei_A27_bc71__testmultiplegenomes.RAST.CDS.1189 and Psychrobacter_glaciei_A27_bc71__testmultiplegenomes.RAST.CDS.2821 and Psychrobacter_glaciei_A27_bc71__testmultiplegenomes.RAST.CDS.1850 and Psychrobacter_glaciei_A27_bc71__testmultiplegenomes.RAST.CDS.840 and Psychrobacter_glaciei_A27_bc71__testmultiplegenomes.RAST.CDS.482 and Psychrobacter_glaciei_A27_bc71__testmultiplegenomes.RAST.CDS.868 and Psychrobacter_glaciei_A27_bc71__testmultiplegenomes.RAST.CDS.1081 and Psychrobacter_glaciei_A27_bc71__testmultiplegenomes.RAST.CDS.2878 and Psychrobacter_glaciei_A27_bc71__testmultiplegenomes.RAST.CDS.2813 and Psychrobacter_glaciei_A27_bc71__testmultiplegenomes.RAST.CDS.867 and Psychrobacter_glaciei_A27_bc71__testmultiplegenomes.RAST.CDS.852 and Psychrobacter_glaciei_A27_bc71__testmultiplegenomes.RAST.CDS.1086 and Psychrobacter_glaciei_A27_bc71__testmultiplegenomes.RAST.CDS.2950 and Psychrobacter_glaciei_A27_bc71__testmultiplegenomes.RAST.CDS.2915 and Psychrobacter_glaciei_A27_bc71__testmultiplegenomes.RAST.CDS.851 and Psychrobacter_glaciei_A27_bc71__testmultiplegenomes.RAST.CDS.2093 and Psychrobacter_glaciei_A27_bc71__testmultiplegenomes.RAST.CDS.1082 and (Psychrobacter_glaciei_A27_bc71__testmultiplegenomes.RAST.CDS.854 or Psychrobacter_glaciei_A27_bc71__testmultiplegenomes.RAST.CDS.853) and Psychrobacter_glaciei_A27_bc71__testmultiplegenomes.RAST.CDS.952 and Psychrobacter_glaciei_A27_bc71__testmultiplegenomes.RAST.CDS.870 and Psychrobacter_glaciei_A27_bc71__testmultiplegenomes.RAST.CDS.2814 and Psychrobacter_glaciei_A27_bc71__testmultiplegenomes.RAST.CDS.865 and Psychrobacter_glaciei_A27_bc71__testmultiplegenomes.RAST.CDS.1418 and Psychrobacter_glaciei_A27_bc71__testmultiplegenomes.RAST.CDS.1088) or Psychrobacter_glaciei_A27_bc71__testmultiplegenomes.RAST.CDS.396 or (Psychrobacter_glaciei_A27_bc71__testmultiplegenomes.RAST.CDS.404 or Psychrobacter_glaciei_A27_bc71__testmultiplegenomes.RAST.CDS.405) or Psychrobacter_glaciei_A27_bc71__testmultiplegenomes.RAST.CDS.2815 or Psychrobacter_glaciei_A27_bc71__testmultiplegenomes.RAST.CDS.2812.
- H2O + Tetradecenoyl-CoA → CoA + 2 H+ + tetradecenoate in the cytosol_0. fatty-acid-CoA thioesterase (tetradecenoate), encoded by Psychrobacter_glaciei_A27_bc71__testmultiplegenomes.RAST.CDS.2934.
- ATP + Phosphate ⇌ ADP + PPi in the cytosol_0. polyphosphate kinase (EC 2.7.4.1), encoded by Psychrobacter_glaciei_A27_bc71__testmultiplegenomes.RAST.CDS.2475.
- H2O + NAD + Glyoxalate ⇌ NADH + 2 H+ + Oxalate in the cytosol_0. aldehyde dehydrogenase (glyoxylate, NAD), encoded by Psychrobacter_glaciei_A27_bc71__testmultiplegenomes.RAST.CDS.2423 or Psychrobacter_glaciei_A27_bc71__testmultiplegenomes.RAST.CDS.1433 or Psychrobacter_glaciei_A27_bc71__testmultiplegenomes.RAST.CDS.1434 or Psychrobacter_glaciei_A27_bc71__testmultiplegenomes.RAST.CDS.1397 or Psychrobacter_glaciei_A27_bc71__testmultiplegenomes.RAST.CDS.1977 or Psychrobacter_glaciei_A27_bc71__testmultiplegenomes.RAST.CDS.1577.
- H2O + N-Acetyl-D-glucosamine(anhydrous)N-Acetylmuramyl-tripeptide ⇌ L-alanine-D-glutamate-meso-2,6-diaminoheptanedioate + N-Acetyl-D-glucosamine(anhydrous)N-Acetylmuramic acid in the cytosol_0. N-Acetyl-D-glucosamine(anhydrous)N-Acetylmuramyl-tripeptide amidase, encoded by Psychrobacter_glaciei_A27_bc71__testmultiplegenomes.RAST.CDS.2662 or Psychrobacter_glaciei_A27_bc71__testmultiplegenomes.RAST.CDS.459.
- H2O + 1,6-anhydrous-N-Acetylmuramyl-tripeptide ⇌ L-alanine-D-glutamate-meso-2,6-diaminoheptanedioate + 1,6-anhydrous-N-Acetylmuramate in the cytosol_0. anhydrous-N-Acetylmuramyl-tripeptide amidase, encoded by Psychrobacter_glaciei_A27_bc71__testmultiplegenomes.RAST.CDS.2662 or Psychrobacter_glaciei_A27_bc71__testmultiplegenomes.RAST.CDS.459.
- H2O + ATP + 1,6-anhydrous-N-Acetylmuramate → ADP + MurNAc 6-phosphate in the cytosol_0. 1,6-anhydrous-N-Acetylmuramate kinase, encoded by Psychrobacter_glaciei_A27_bc71__testmultiplegenomes.RAST.CDS.2916.
- H2O + 1,6-anhydrous-N-Acetylmuramyl-tetrapeptide ⇌ L-alanine-D-glutamate-meso-2,6-diaminoheptanedioate-D-alanine + 1,6-anhydrous-N-Acetylmuramate in the cytosol_0. anhydrous-N-Acetylmuramyl-tetrapeptide amidase, encoded by Psychrobacter_glaciei_A27_bc71__testmultiplegenomes.RAST.CDS.2662 or Psychrobacter_glaciei_A27_bc71__testmultiplegenomes.RAST.CDS.459.
- ATP + UDP-MurNAc + L-alanine-D-glutamate-meso-2,6-diaminoheptanedioate-D-alanine → ADP + Phosphate + H+ + UDP-N-acetylmuramoyl-L-alanyl-D-gamma-glutamyl-meso-2,6-diaminopimelate-D-alanine in the cytosol_0. UDP-N-acetylmuramate:L-alanyl-gamma-D-glutamyl-meso-diaminopimelate-D-alanine ligase, encoded by Psychrobacter_glaciei_A27_bc71__testmultiplegenomes.RAST.CDS.212.
- ATP + 1,2-Diisohexadecanoyl-sn-glycerol → ADP + 1,2-diisohexadecanoyl-sn-glycerol 3-phosphate in the cytosol_0. isohexadecanoyl-Diacylglycerol kinase (EC 2.7.1.107), encoded by Psychrobacter_glaciei_A27_bc71__testmultiplegenomes.RAST.CDS.1159.
- CTP + 1,2-diisohexadecanoyl-sn-glycerol 3-phosphate → PPi + H+ + CDP-1,2-diisohexadecanoylglycerol in the cytosol_0. isohexadecanoyl-phosphatidate cytidylyltransferase (EC 2.7.7.41), encoded by Psychrobacter_glaciei_A27_bc71__testmultiplegenomes.RAST.CDS.2381 or Psychrobacter_glaciei_A27_bc71__testmultiplegenomes.RAST.CDS.993.
- H2O + 2-Acyl-sn-glycero-3-phosphoglycerol tetradec-7-enoyl → H+ + Glycerophosphoglycerol + tetradecenoate in the cytosol_0. Lysophospholipase L2 (2-acylglycerophosphoglycerol, n-C14:1) (EC 3.1.1.5), encoded by Psychrobacter_glaciei_A27_bc71__testmultiplegenomes.RAST.CDS.2397 or Psychrobacter_glaciei_A27_bc71__testmultiplegenomes.RAST.CDS.1211.
- ATP + 1,2-Diacyl-sn-glycerol dioctadecanoyl → ADP + 1,2-dioctadecanoyl-sn-glycerol 3-phosphate in the cytosol_0. diacylglycerol kinase (n-C18:0) (EC 2.7.1.107), encoded by Psychrobacter_glaciei_A27_bc71__testmultiplegenomes.RAST.CDS.1159.
- CTP + 1,2-dioctadecanoyl-sn-glycerol 3-phosphate → PPi + H+ + CDP-1,2-dioctadecanoylglycerol in the cytosol_0. CDP-diacylglycerol synthetase (n-C18:0) (EC 2.7.7.41), encoded by Psychrobacter_glaciei_A27_bc71__testmultiplegenomes.RAST.CDS.993 or Psychrobacter_glaciei_A27_bc71__testmultiplegenomes.RAST.CDS.2381.
- NADH + H2O2 + H+ → 2 H2O + NAD in the cytosol_0. NADH:hydrogen-peroxide oxidoreductase (EC 1.11.1.1), encoded by Psychrobacter_glaciei_A27_bc71__testmultiplegenomes.RAST.CDS.2707 or Psychrobacter_glaciei_A27_bc71__testmultiplegenomes.RAST.CDS.2704.
- ATP + 1,2-Diisoheptadecanoyl-sn-glycerol ⇌ ADP + 1,2-diisoheptadecanoyl-sn-glycerol 3-phosphate in the cytosol_0. isoheptadecanoyl-Diacylglycerol kinase (EC 2.7.1.107), encoded by Psychrobacter_glaciei_A27_bc71__testmultiplegenomes.RAST.CDS.1159.
- CTP + 1,2-diisoheptadecanoyl-sn-glycerol 3-phosphate → PPi + H+ + CDP-1,2-diisoheptadecanoylglycerol in the cytosol_0. isoheptadecanoyl-phosphatidate cytidylyltransferase (EC 2.7.7.41), encoded by Psychrobacter_glaciei_A27_bc71__testmultiplegenomes.RAST.CDS.2381 or Psychrobacter_glaciei_A27_bc71__testmultiplegenomes.RAST.CDS.993.
- R-3-Hydroxyoctadecanoyl-acyl-carrierprotein- ⇌ H2O + trans-octadec-2-enoyl-[acyl-carrier protein] in the cytosol_0. 3-hydroxyacyl-[acyl-carrier-protein] dehydratase (n-C18:0) (EC 4.2.1.61), encoded by Psychrobacter_glaciei_A27_bc71__testmultiplegenomes.RAST.CDS.2376.
- NADH + H+ + trans-octadec-2-enoyl-[acyl-carrier protein] ⇌ NAD + Octadecanoyl-ACP in the cytosol_0. enoyl-[acyl-carrier-protein] reductase (NADH) (n-C18:0) (EC 1.3.1.9), encoded by Psychrobacter_glaciei_A27_bc71__testmultiplegenomes.RAST.CDS.1876.
- 10-methyl-3-hydroxy-dodecanoyl-ACP ⇌ H2O + 10-methyl-trans-dodec-2-enoyl-ACP in the cytosol_0. 10-methyl-3-hydroxy-dodecanoyl-ACP hydro-lyase (EC 4.2.1.0), encoded by Psychrobacter_glaciei_A27_bc71__testmultiplegenomes.RAST.CDS.2376.
- NADH + H+ + 10-methyl-trans-dodec-2-enoyl-ACP → NAD + 10-methyl-dodecanoyl-ACP in the cytosol_0. 10-methyl-trans-dodec-2-enoyl-ACP:NAD+ oxidoreductase (A-specific) (EC 1.3.1.0), encoded by Psychrobacter_glaciei_A27_bc71__testmultiplegenomes.RAST.CDS.1876.
- hexadecanoyl-acp + Malonyl-acyl-carrierprotein- → CO2 + ACP + 3-Oxooctodecanoyl-ACP in the cytosol_0. 3-Oxooctodecanoyl-ACP:malonyl-[acyl-carrier-protein] C-acyltransferase (decarboxylating) (EC 2.3.1.0), encoded by Psychrobacter_glaciei_A27_bc71__testmultiplegenomes.RAST.CDS.2824 or Psychrobacter_glaciei_A27_bc71__testmultiplegenomes.RAST.CDS.2917.
- NADPH + H+ + 3-Oxooctodecanoyl-ACP ⇌ NADP + 3-Hydroxyoctodecanoyl-ACP in the cytosol_0. 3-Hydroxyoctodecanoyl-ACP:NADP+ oxidoreductase (EC 1.1.1.0), encoded by Psychrobacter_glaciei_A27_bc71__testmultiplegenomes.RAST.CDS.884.
- 3-Hydroxyoctodecanoyl-ACP ⇌ H2O + trans-Octodec-2-enoyl-ACP in the cytosol_0. trans-Octodec-2-enoyl-ACP hydro-lyase (EC 4.2.1.0), encoded by Psychrobacter_glaciei_A27_bc71__testmultiplegenomes.RAST.CDS.2376.
- H2O + 5-Hydroxyisourate → CO2 + H+ + (R)-Allantoin in the cytosol_0. rxn04132, encoded by unknown gene.
- NADH + 2 O2 + 2 NO → NAD + H+ + 2 Nitrate in the cytosol_0. nitric oxide, NAD(P)H2:oxygen oxidoreductase (EC 1.14.12.17), encoded by Psychrobacter_glaciei_A27_bc71__testmultiplegenomes.RAST.CDS.1295.
- ATP + 1,2-Dianteisopentadecanoyl-sn-glycerol ⇌ ADP + 1,2-dianteisopentadecanoyl-sn-glycerol 3-phosphate in the cytosol_0. anteisopentadecanoyl-Diacylglycerol kinase (EC 2.7.1.107), encoded by Psychrobacter_glaciei_A27_bc71__testmultiplegenomes.RAST.CDS.1159.
- CTP + 1,2-dianteisopentadecanoyl-sn-glycerol 3-phosphate → PPi + H+ + CDP-1,2-dianteisopentadecanoylglycerol in the cytosol_0. anteisopentadecanoyl-phosphatidate cytidylyltransferase (EC 2.7.7.41), encoded by Psychrobacter_glaciei_A27_bc71__testmultiplegenomes.RAST.CDS.2381 or Psychrobacter_glaciei_A27_bc71__testmultiplegenomes.RAST.CDS.993.
- H2O + 2-Acyl-sn-glycero-3-phosphoethanolamine tetradec-7-enoyl → H+ + Glycerophosphoethanolamine + tetradecenoate in the cytosol_0. Lysophospholipase L2 (2-acylglycerophosphoethanolamine, n-C14:1) (EC 3.1.1.5), encoded by Psychrobacter_glaciei_A27_bc71__testmultiplegenomes.RAST.CDS.2397 or Psychrobacter_glaciei_A27_bc71__testmultiplegenomes.RAST.CDS.1211.
- ATP + CoA + fa1 → PPi + AMP + fa1coa in the cytosol_0. FACOAL140(ISO) (EC 6.2.1.3), encoded by Psychrobacter_glaciei_A27_bc71__testmultiplegenomes.RAST.CDS.2785 or Psychrobacter_glaciei_A27_bc71__testmultiplegenomes.RAST.CDS.391 or Psychrobacter_glaciei_A27_bc71__testmultiplegenomes.RAST.CDS.1547 or Psychrobacter_glaciei_A27_bc71__testmultiplegenomes.RAST.CDS.2149 or Psychrobacter_glaciei_A27_bc71__testmultiplegenomes.RAST.CDS.2786 or Psychrobacter_glaciei_A27_bc71__testmultiplegenomes.RAST.CDS.2150 or Psychrobacter_glaciei_A27_bc71__testmultiplegenomes.RAST.CDS.1548 or Psychrobacter_glaciei_A27_bc71__testmultiplegenomes.RAST.CDS.443.
- UDP + glutaredoxin (reduced) ⇌ H2O + dUDP + glutaredoxin (oxidized) in the cytosol_0. ribonucleoside-diphosphate reductase (UDP) (glutaredoxin), encoded by Psychrobacter_glaciei_A27_bc71__testmultiplegenomes.RAST.CDS.1101.
- 3-phosphoadenylylsulfate + glutaredoxin (reduced) ⇌ Adenosine 3-5-bisphosphate + H+ + Sulfite + glutaredoxin (oxidized) in the cytosol_0. phosphoadenylyl-sulfate reductase (glutaredoxin) (EC 1.8.4.8), encoded by Psychrobacter_glaciei_A27_bc71__testmultiplegenomes.RAST.CDS.1101.
- GDP + glutaredoxin (reduced) ⇌ H2O + dGDP + glutaredoxin (oxidized) in the cytosol_0. ribonucleoside-diphosphate reductase (GDP) (glutaredoxin), encoded by Psychrobacter_glaciei_A27_bc71__testmultiplegenomes.RAST.CDS.1101.
- NADPH + 2 O2 + 2 NO → NADP + H+ + 2 Nitrate in the cytosol_0. nitric oxide, NADPH2:oxygen oxidoreductase (EC 1.14.12.17), encoded by Psychrobacter_glaciei_A27_bc71__testmultiplegenomes.RAST.CDS.1295.
- NADH + H+ + 9-methyl-trans-dec-2-enoyl-ACP → NAD + 9-methyl-decanoyl-ACP in the cytosol_0. 9-methyl-trans-dec-2-enoyl-ACP:NAD+ oxidoreductase (A-specific) (EC 1.3.1.0), encoded by Psychrobacter_glaciei_A27_bc71__testmultiplegenomes.RAST.CDS.1876.
- NADH + H+ + 4-methyl-trans-pent-2-enoyl-ACP → NAD + 4-methyl-pentanoyl-ACP in the cytosol_0. 4-methyl-trans-pent-2-enoyl-ACP:NAD+ oxidoreductase (A-specific) (EC 1.3.1.0), encoded by Psychrobacter_glaciei_A27_bc71__testmultiplegenomes.RAST.CDS.1876.
- NADH + H+ + 12-methyl-trans-tridec-2-enoyl-ACP → NAD + 12-methyl-tridecanoyl-ACP in the cytosol_0. 12-methyl-trans-tridec-2-enoyl-ACP:NAD+ oxidoreductase (A-specific) (EC 1.3.1.0), encoded by Psychrobacter_glaciei_A27_bc71__testmultiplegenomes.RAST.CDS.1876.
- ATP + CoA + fa11 → PPi + AMP + fa11coa in the cytosol_0. FACOAL170(ISO) (EC 6.2.1.3), encoded by Psychrobacter_glaciei_A27_bc71__testmultiplegenomes.RAST.CDS.391 or Psychrobacter_glaciei_A27_bc71__testmultiplegenomes.RAST.CDS.2785 or Psychrobacter_glaciei_A27_bc71__testmultiplegenomes.RAST.CDS.2149 or Psychrobacter_glaciei_A27_bc71__testmultiplegenomes.RAST.CDS.1547 or Psychrobacter_glaciei_A27_bc71__testmultiplegenomes.RAST.CDS.1548 or Psychrobacter_glaciei_A27_bc71__testmultiplegenomes.RAST.CDS.443 or Psychrobacter_glaciei_A27_bc71__testmultiplegenomes.RAST.CDS.2150 or Psychrobacter_glaciei_A27_bc71__testmultiplegenomes.RAST.CDS.2786.
- 4-methyl-3-hydroxy-hexanoyl-ACP ⇌ H2O + 4-methyl-trans-hex-2-enoyl-ACP in the cytosol_0. 4-methyl-3-hydroxy-hexanoyl-ACP hydro-lyase (EC 4.2.1.0), encoded by Psychrobacter_glaciei_A27_bc71__testmultiplegenomes.RAST.CDS.2376.
- NADH + H+ + 4-methyl-trans-hex-2-enoyl-ACP → NAD + 4-methyl-hexanoyl-ACP in the cytosol_0. 4-methyl-trans-hex-2-enoyl-ACP:NAD+ oxidoreductase (A-specific) (EC 1.3.1.0), encoded by Psychrobacter_glaciei_A27_bc71__testmultiplegenomes.RAST.CDS.1876.
- ATP + CoA + fa3 → PPi + AMP + fa3coa in the cytosol_0. FACOAL150(ISO) (EC 6.2.1.3), encoded by Psychrobacter_glaciei_A27_bc71__testmultiplegenomes.RAST.CDS.1548 or Psychrobacter_glaciei_A27_bc71__testmultiplegenomes.RAST.CDS.443 or Psychrobacter_glaciei_A27_bc71__testmultiplegenomes.RAST.CDS.2150 or Psychrobacter_glaciei_A27_bc71__testmultiplegenomes.RAST.CDS.2786 or Psychrobacter_glaciei_A27_bc71__testmultiplegenomes.RAST.CDS.391 or Psychrobacter_glaciei_A27_bc71__testmultiplegenomes.RAST.CDS.2785 or Psychrobacter_glaciei_A27_bc71__testmultiplegenomes.RAST.CDS.2149 or Psychrobacter_glaciei_A27_bc71__testmultiplegenomes.RAST.CDS.1547.
- H2O + 2-tetradec-7-enoyl-sn-glycerol 3-phosphate → 2 H+ + Glycerol-3-phosphate + tetradecenoate in the cytosol_0. Lysophospholipase L2 (2-acylglycerophosphotidate, n-C14:1) (EC 3.1.1.5), encoded by Psychrobacter_glaciei_A27_bc71__testmultiplegenomes.RAST.CDS.1211 or Psychrobacter_glaciei_A27_bc71__testmultiplegenomes.RAST.CDS.2397.
- H2O + three disacharide linked murein units (tetrapeptide crosslinked tetrapeptide (A2pm->D-ala) & tetrapeptide corsslinked tetrapeptide (A2pm->D-ala)) (middle of chain) ⇌ three disacharide linked murein units (tetrapeptide crosslinked tetrapeptide (A2pm->D-ala), one uncrosslinked tetrapaptide) (middle of chain) in the cytosol_0. murein D,D-endopeptidase (murein4px4px4p) (periplasm), encoded by Psychrobacter_glaciei_A27_bc71__testmultiplegenomes.RAST.CDS.741 or Psychrobacter_glaciei_A27_bc71__testmultiplegenomes.RAST.CDS.1041.
- ATP + 1,2-Diacyl-sn-glycerol didodecanoyl → ADP + 1,2-didodecanoyl-sn-glycerol 3-phosphate in the cytosol_0. diacylglycerol kinase (n-C12:0) (EC 2.7.1.107), encoded by Psychrobacter_glaciei_A27_bc71__testmultiplegenomes.RAST.CDS.1159.
- CTP + 1,2-didodecanoyl-sn-glycerol 3-phosphate → PPi + H+ + CDP-1,2-didodecanoylglycerol in the cytosol_0. CDP-diacylglycerol synthetase (n-C12:0) (EC 2.7.7.41), encoded by Psychrobacter_glaciei_A27_bc71__testmultiplegenomes.RAST.CDS.993 or Psychrobacter_glaciei_A27_bc71__testmultiplegenomes.RAST.CDS.2381.
- H2O + GppppG ⇌ 2 GDP in the cytosol_0. Gp4G hydrolase, encoded by Psychrobacter_glaciei_A27_bc71__testmultiplegenomes.RAST.CDS.1914 or Psychrobacter_glaciei_A27_bc71__testmultiplegenomes.RAST.CDS.1913.
- NADH + H+ + 8-methyl-trans-non-2-enoyl-ACP → NAD + 8-methyl-nonanoyl-ACP in the cytosol_0. 8-methyl-trans-non-2-enoyl-ACP:NAD+ oxidoreductase (A-specific) (EC 1.3.1.0), encoded by Psychrobacter_glaciei_A27_bc71__testmultiplegenomes.RAST.CDS.1876.
- ATP + NH3 + Undecaprenyl-diphospho-N-acetylmuramoyl--N-acetylglucosamine-L-ala-D-glu-meso-2-6-diaminopimeloyl-D-ala-D-ala → ADP + Phosphate + H+ + Undecaprenyl-diphospho-N-acetylmuramoyl-(N-acetylglucosamine)-L-alanyl-D-glutaminyl-meso-2,6-diaminopimeloyl-D-alanyl-D-alanine in the cytosol_0. Undecaprenyl-diphospho-N-acetylmuramoyl-(N-acetylglucosamine)- (EC 6.3.1.2), encoded by Psychrobacter_glaciei_A27_bc71__testmultiplegenomes.RAST.CDS.1895 or Psychrobacter_glaciei_A27_bc71__testmultiplegenomes.RAST.CDS.1896.
- H2O + 5-Hydroxyisourate → CO2 + H+ + Allantoin in the cytosol_0. rxn04133, encoded by unknown gene.
- (R)-3-hydroxy-cis-myristol-7-eoyl-[acyl-carrier protein] ⇌ H2O + trans-3-cis-7-myristoleoyl-[acyl-carrier protein] in the cytosol_0. 3-hydroxyacyl-[acyl-carrier-protein] dehydratase (n-C14:1) (EC 4.2.1.61), encoded by Psychrobacter_glaciei_A27_bc71__testmultiplegenomes.RAST.CDS.2376.
- H2O + Acetamide → NH3 + Acetate in the cytosol_0. Acetamide amidohydrolase (EC 3.5.1.4), encoded by Psychrobacter_glaciei_A27_bc71__testmultiplegenomes.RAST.CDS.1392.
- H2O + Cystathionine → NH3 + Pyruvate + Homocysteine in the cytosol_0. Cystathionine L-homocysteine-lyase (deaminating) (EC 4.4.1.8), encoded by Psychrobacter_glaciei_A27_bc71__testmultiplegenomes.RAST.CDS.174 or Psychrobacter_glaciei_A27_bc71__testmultiplegenomes.RAST.CDS.173.
- H2O + NAD + AIR ⇌ NADH + 2 Formate + 4 H+ + 4-Amino-5-phosphomethyl-2-methylpyrimidine in the cytosol_0. 4-amino-2-methyl-5-phosphomethylpyrimidine synthetase, encoded by Psychrobacter_glaciei_A27_bc71__testmultiplegenomes.RAST.CDS.282.
- ATP + 1,2-Diisotetradecanoyl-sn-glycerol ⇌ ADP + 1,2-diisotetradecanoyl-sn-glycerol 3-phosphate in the cytosol_0. isotetradecanoyl-Diacylglycerol kinase (EC 2.7.1.107), encoded by Psychrobacter_glaciei_A27_bc71__testmultiplegenomes.RAST.CDS.1159.
- CTP + 1,2-diisotetradecanoyl-sn-glycerol 3-phosphate → PPi + H+ + CDP-1,2-diisotetradecanoylglycerol in the cytosol_0. isotetradecanoyl-phosphatidate cytidylyltransferase (EC 2.7.7.41), encoded by Psychrobacter_glaciei_A27_bc71__testmultiplegenomes.RAST.CDS.993 or Psychrobacter_glaciei_A27_bc71__testmultiplegenomes.RAST.CDS.2381.
- ATP + PPi + H+ ⇌ ADP + Triphosphate in the cytosol_0. polyphosphate kinase (EC 2.7.4.1), encoded by Psychrobacter_glaciei_A27_bc71__testmultiplegenomes.RAST.CDS.2475.
- AMP + Triphosphate ⇌ ADP + PPi in the cytosol_0. adenylate kinase (Inorganic triphosphate), encoded by Psychrobacter_glaciei_A27_bc71__testmultiplegenomes.RAST.CDS.1099.
- 2 ATP + Reduced-Flavoproteins + 2 Cbi(II) ⇌ 3 H+ + 2 Triphosphate + 2 Adenosyl cobinamide + Oxidized-Flavoproteins in the cytosol_0. rxn42230_c0 (EC 2.5.1.17), encoded by Psychrobacter_glaciei_A27_bc71__testmultiplegenomes.RAST.CDS.1417 or Psychrobacter_glaciei_A27_bc71__testmultiplegenomes.RAST.CDS.1284.
- H2O + TTP → PPi + 2 H+ + dTMP in the cytosol_0. Nucleoside triphosphate pyrophosphorylase (dttp) (EC 3.6.1.-), encoded by Psychrobacter_glaciei_A27_bc71__testmultiplegenomes.RAST.CDS.328.
- ATP + 1,2-Diacyl-sn-glycerol ditetradecanoyl → ADP + 1,2-ditetradecanoyl-sn-glycerol 3-phosphate in the cytosol_0. diacylglycerol kinase (n-C14:0) (EC 2.7.1.107), encoded by Psychrobacter_glaciei_A27_bc71__testmultiplegenomes.RAST.CDS.1159.
- 2-Oxobutyrate + 2-Hydroxyethyl-ThPP ⇌ TPP + 2-Aceto-2-hydroxybutanoate in the cytosol_0. (S)-2-Aceto-2-hydroxybutanoate pyruvate-lyase (carboxylating) (EC 2.2.1.6), encoded by Psychrobacter_glaciei_A27_bc71__testmultiplegenomes.RAST.CDS.892 and Psychrobacter_glaciei_A27_bc71__testmultiplegenomes.RAST.CDS.893.
- NAD + 4-(Phosphonooxy)-threonine → NADH + CO2 + 3-Amino-2-oxopropyl phosphate in the cytosol_0. 4-(phosphonooxy)threonine:NAD oxidoreductase (EC 1.1.1.262), encoded by Psychrobacter_glaciei_A27_bc71__testmultiplegenomes.RAST.CDS.1918.
- ATP + 1,2-Diacyl-sn-glycerol dihexadec-9-enoyl → ADP + 1,2-dihexadec-9-enoyl-sn-glycerol 3-phosphate in the cytosol_0. diacylglycerol kinase (n-C16:1) (EC 2.7.1.107), encoded by Psychrobacter_glaciei_A27_bc71__testmultiplegenomes.RAST.CDS.1159.
- CTP + 1,2-dihexadec-9-enoyl-sn-glycerol 3-phosphate → PPi + H+ + CDP-1,2-dihexadec-9-enoylglycerol in the cytosol_0. CDP-diacylglycerol synthetase (n-C16:1) (EC 2.7.7.41), encoded by Psychrobacter_glaciei_A27_bc71__testmultiplegenomes.RAST.CDS.2381 or Psychrobacter_glaciei_A27_bc71__testmultiplegenomes.RAST.CDS.993.
- NH3 + Glyoxalate → H2O + Iminoglycine in the cytosol_0. RXN-13329, encoded by unknown gene.
- Enterobactin + fe3 → Fe-enterochlin in the extracellular_0. enterobactin Fe(III) binding (spontaneous), encoded by unknown gene.
- 4-Oxobutanoate + Isochorismate → SHCHC + Pyruvate in the cytosol_0. 2-succinyl-6-hydroxy-2,4-cyclohexadiene-1-carboxylate synthase, encoded by unknown gene.
- ATP + heptosyl-heptosyl-kdo2-lipidA → phospho-heptosyl-heptosyl-kdo2-lipidA + 4 H+ + ADP in the cytosol_0. LPS heptose kinase I (LPS core synthesis), encoded by unknown gene.
- phospho-heptosyl-heptosyl-kdo2-lipidA + ADP-L-glycero-D-manno-heptose → ADP + heptosyl-phospho-heptosyl-heptosyl-kdo2-lipidA in the cytosol_0. heptosyltransferase III (LPS core synthesis), encoded by unknown gene.
- heptosyl-phospho-heptosyl-heptosyl-kdo2-lipidA + ATP → ADP + H+ + phospho-heptosyl-phospho-heptosyl-heptosyl-kdo2-lipidA in the cytosol_0. LPS heptose kinase II (LPS core synthesis), encoded by unknown gene.
- CMP-KDO + phospho-heptosyl-phospho-heptosyl-heptosyl-kdo2-lipidA ⇌ CMP + H+ + kdo-phospho-heptosyl-phospho-heptosyl-heptosyl-kdo2-lipidA in the cytosol_0. 3-deoxy-D-manno-octulosonic acid transferase III (LPS core biosynthesis), encoded by Psychrobacter_glaciei_A27_bc71__testmultiplegenomes.RAST.CDS.1537.
- kdo-phospho-heptosyl-phospho-heptosyl-heptosyl-kdo2-lipidA + 4 H+ + dTDP-rhamnose → dTDP + inner core oligosaccharide lipid A in the cytosol_0. rhamnosyltransferase I (LPS core biosynthesis), encoded by unknown gene.
- inner core oligosaccharide lipid A + UDP-glucose → UDP + glucosyl-inner core oligosaccharide lipid A + 4 H+ in the cytosol_0. glucosyltransferase I (LPS core synthesis), encoded by unknown gene.
- UDP-glucose + glucosyl-inner core oligosaccharide lipid A → UDP + galactosyl-glucosyl-inner core oligosaccharide lipid A in the cytosol_0. galactosyltransferase I (LPS core synthesis), encoded by unknown gene.
- galactosyl-glucosyl-inner core oligosaccharide lipid A + UDP-glucose → UDP + glucosyl-galactosyl-glucosyl-inner core oligosaccharide lipid A in the cytosol_0. glucosyltransferase II (LPS core synthesis), encoded by unknown gene.
- glucosyl-galactosyl-glucosyl-inner core oligosaccharide lipid A + UDP-glucose → UDP + glucosyl-glucosyl-galactosyl-glucosyl-inner core oligosaccharide lipid A in the cytosol_0. glucosyltransferase III (LPS core synthesis), encoded by unknown gene.
- glucosyl-glucosyl-galactosyl-glucosyl-inner core oligosaccharide lipid A + ADP-L-glycero-D-manno-heptose → ADP + core oligosaccharide lipid A in the cytosol_0. heptosyltransferase IV (LPS core synthesis), encoded by unknown gene.
- Succinylbenzoyl-CoA → CoA + 1-4-Dihydroxy-2-naphthoate in the cytosol_0. O-Succinylbenzoyl-CoA 1,4-dihydroxy-2-naphthoate-lyase (EC 4.1.3.36), encoded by unknown gene.
- Protein dithiol + 2-C-methyl-D-erythritol2-4-cyclodiphosphate → H2O + Protein disulfide + 1-Hydroxy-2-methyl-2-butenyl 4-diphosphate in the cytosol_0. (E)-4-hydroxy-3-methylbut-2-en-1-yl-diphosphate:protein-disulfide (EC 1.17.4.3), encoded by unknown gene.
- Isopentenyldiphosphate + all-trans-Heptaprenyl diphosphate → PPi + Farnesylfarnesylgeraniol + H+ in the cytosol_0. rxn12008 (EC 2.5.1.-), encoded by unknown gene.
- ATP + H2CO3 + Holo-[carboxylase] → ADP + Phosphate + H+ + Carboxybiotin-carboxyl-carrier protein in the cytosol_0. biotin-carboxyl-carrier-protein:carbon-dioxide ligase (ADP-forming) (EC 6.3.4.14), encoded by (Psychrobacter_glaciei_A27_bc71__testmultiplegenomes.RAST.CDS.1658 or Psychrobacter_glaciei_A27_bc71__testmultiplegenomes.RAST.CDS.1666 or Psychrobacter_glaciei_A27_bc71__testmultiplegenomes.RAST.CDS.1513) and (Psychrobacter_glaciei_A27_bc71__testmultiplegenomes.RAST.CDS.1512 or Psychrobacter_glaciei_A27_bc71__testmultiplegenomes.RAST.CDS.1660 or Psychrobacter_glaciei_A27_bc71__testmultiplegenomes.RAST.CDS.1659).
- Acetyl-CoA + Carboxybiotin-carboxyl-carrier protein → Malonyl-CoA + Holo-[carboxylase] in the cytosol_0. Acetyl-CoA:carbon-dioxide ligase (ADP-forming) (EC 6.4.1.2), encoded by Psychrobacter_glaciei_A27_bc71__testmultiplegenomes.RAST.CDS.818 and Psychrobacter_glaciei_A27_bc71__testmultiplegenomes.RAST.CDS.394.
- APS + trdrd → AMP + H+ + Sulfite + trdox in the cytosol_0. AMP sulfite thioredoxin disulfide oxidoreductaseadenosine 5 phosphosulfate forming (EC 1.8.4.10), encoded by Psychrobacter_glaciei_A27_bc71__testmultiplegenomes.RAST.CDS.1836.
- H2O + trdox + Peptide-L-methionine ⇌ trdrd + Peptide-L-methionine (R)-S-oxide in the cytosol_0. peptide-methionine:thioredoxin-disulfide S-oxidoreductase (EC 1.8.4.12), encoded by (Psychrobacter_glaciei_A27_bc71__testmultiplegenomes.RAST.CDS.1139 or Psychrobacter_glaciei_A27_bc71__testmultiplegenomes.RAST.CDS.1879) or Psychrobacter_glaciei_A27_bc71__testmultiplegenomes.RAST.CDS.1880.
- H2O2 + trdrd → 2 H2O + trdox in the cytosol_0. hydrogen peroxide reductase (thioredoxin) (EC 1.11.1.-), encoded by Psychrobacter_glaciei_A27_bc71__testmultiplegenomes.RAST.CDS.1252.